Glycolate biosynthesis in Duganella sacchari

Class: Organic acid metabolism. Proteins placed by automatic annotation (unreviewed entries).

Sub-pathway: glycolate from 2-phosphoglycolate
Step 1 of 1: phosphoglycolate phosphatase (EC 3.1.3.18). Genes: SAMN05192549_108293 (A0A1M7QZF1)
  2-phosphoglycolate + H2O = glycolate + phosphate [RHEA:14369]
